# Vancomycin resistance - Bradyrhizobium guangzhouense
KEGG pathway bgz01502
Organism: Bradyrhizobium guangzhouense (Prokaryotes > Bacteria > Alphaproteobacteria > Bradyrhizobium)
Derived from the reference map by orthology, which does not show that the pathway is active here.
Only part of this genome's gene assignments is listed here.
Class: Human Diseases > Drug resistance: antimicrobial

Genes:
XH91_09105: phospho-N-acetylmuramoyl-pentapeptide-transferase [K01000; EC 2.7.8.13]
alr (XH91_20410): alanine racemase [K01775; EC 5.1.1.1]
XH91_09145: D-alanine--D-alanine ligase [K01921; EC 6.3.2.4]
XH91_09975: D-alanine--D-alanine ligase [K01921; EC 6.3.2.4]
XH91_29935: D-alanine--D-alanine ligase [K01921; EC 6.3.2.4]
XH91_09100: UDP-N-acetylmuramoyl-tripeptide--D-alanyl-D-alanine ligase [K01929; EC 6.3.2.10]
murG (XH91_09130): undecaprenyldiphospho-muramoylpentapeptide beta-N-acetylglucosaminyltransferase [K02563; EC 2.4.1.227]
XH91_15595: peptidase M15 [K08641; EC 3.4.13.22]
